Organism: Enterococcus phoeniculicola ATCC BAA-412. Proteins placed by automatic annotation (unreviewed entries).

Member: glucuronate isomerase (EC 5.3.1.12). Genes: uxaC (UC3_03534, R3TJB8)
  D-glucuronate = D-fructuronate [RHEA:13049]
  aldehydo-D-galacturonate = keto-D-tagaturonate [RHEA:27702]
Member: mannonate dehydratase (EC 4.2.1.8). Genes: uxuA (UC3_03535, R3TIE3)
  D-mannonate = 2-dehydro-3-deoxy-D-gluconate + H2O [RHEA:20097]

Pathway: pentose and glucuronate interconversion (carbohydrate metabolism) in Enterococcus phoeniculicola ATCC BAA-412.
